Cysteine and methionine metabolism in Cryptococcus gattii serotype B (strain WM276 / ATCC MYA-4071)
Subsystem of Path2Models BMID000000142614, a genome-scale metabolic model of Cryptococcus gattii serotype B (strain WM276 / ATCC MYA-4071). It holds 29 reactions and 23 genes.
The model assigns no subsystems; reactions are grouped by the KEGG pathway of their KEGG reaction, so a group may be only a fragment of its pathway. Arrows are two-way because the pipeline did not curate directions.

1. L-serine hydro-lyase (adding homocysteine; L-cystathionine-forming) (MNXR1363_i), EC 4.2.1.22
   H2O + L-cystathionine dizwitterion <=> homocysteine zwitterion + L-serine  (intracellular)
   Genes: CGB_A6640W

2. 5-Methyltetrahydropteroyltri-L-glutamate:L-homocysteine S-methyltransferase (MNXR7613_i), EC 2.1.1.14
   homocysteine zwitterion + 5-methyltetrahydropteroyltri-L-glutamate(4-) <=> tetrahydropteroyltri-L-glutamate(4-) + L-methionine zwitterion  (intracellular)
   Genes: CGB_K1510C or CGB_I3420C

3. R07396 (MNXR32571_i), EC 2.6.1.2, 2.6.1.42, 2.6.1.5, 2.6.1.57, 2.6.1.6, 2.6.1.73
   4-methylthio-2-oxobutanoate + L-glutamate <=> 2-oxoglutarate + L-methionine zwitterion  (intracellular)
   Genes: CGB_A3370W

4. L-cysteate:2-oxoglutarate aminotransferase (MNXR31786_i), EC 2.6.1.1
   2-oxoglutarate + L-cysteate(1-) <=> 3-sulfonatopyruvate(2-) + L-glutamate  (intracellular)
   Genes: CGB_M1170C

5. 3-sulfino-L-alanine:2-oxoglutarate aminotransferase (MNXR54915_i), EC 2.6.1.-, 2.6.1.1
   2-oxoglutarate + 3-sulfino-L-alanine <=> 3-sulfinyl-pyruvate + L-glutamate  (intracellular)
   Genes: CGB_M1170C

6. L-Cysteine:2-oxoglutarate aminotransferase (MNXR30967_i), EC 2.6.1.1, 2.6.1.3
   2-oxoglutarate + L-cysteine zwitterion <=> 3-mercaptopyruvate + L-glutamate  (intracellular)
   Genes: CGB_M1170C

7. 3-Mercaptopyruvate:cyanide sulfurtransferase (MNXR5885_i), EC 2.8.1.2
   pyruvate + trioxidosulfanidosulfate(1-) <=> 3-mercaptopyruvate + HSO(3)(-)  (intracellular)
   Genes: CGB_D6400W

8. L-cysteine:2-oxoglutarate aminotransferase (MNXR1357_i), EC 2.6.1.1
   2-oxoglutarate + L-cysteine zwitterion <=> 3-mercaptopyruvate + glutamate(1-)  (intracellular)
   Genes: CGB_M1170C

9. L-methionine:oxidized-thioredoxin S-oxidoreductase (MNXR3500_i), EC 1.8.4.13, 1.8.4.14, 1.8.4.5
   thioredoxin + L-methionine S-oxide <=> thioredoxin disulfide + H2O + L-methionine zwitterion  (intracellular)
   Genes: CGB_N1510C

10. ATP:L-methionine S-adenosyltransferase (MNXR3487_i), EC 2.5.1.6
   H2O + ATP + L-methionine zwitterion <=> diphosphate(3-) + S-adenosyl-L-methionine + phosphate  (intracellular)
   Genes: CGB_A4140C or CGB_B5250W

11. S-adenosyl-L-methionine carboxy-lyase [(5-deoxy-5-adenosyl)(3-aminopropyl)methylsulfonium-forming] (MNXR484_i), EC 4.1.1.50
   H(+) + S-adenosyl-L-methionine <=> CO(2) + S-adenosylmethioninaminium  (intracellular)
   Genes: CGB_B0140C

12. S-adenosylmethioninamine:putrescine 3-aminopropyltransferase (MNXR4892_i), EC 2.5.1.16
   H(+) + spermidine(3+) + 5'-S-methyl-5'-thioadenosine <=> putrescine + S-adenosylmethioninaminium  (intracellular)
   Genes: CGB_G5220C

13. S-adenosylmethioninamine:spermidine 3-aminopropyltransferase (MNXR4895_i), EC 2.5.1.16, 2.5.1.22
   H(+) + 5'-S-methyl-5'-thioadenosine + spermine(4+) <=> spermidine(3+) + S-adenosylmethioninaminium  (intracellular)
   Genes: CGB_G5220C

14. S-Adenosyl-L-methionine:L-homocysteine S-methyltransferase (MNXR2929_i), EC 2.1.1.-, 2.1.1.10
   H(+) + S-adenosyl-L-homocysteine + L-methionine zwitterion <=> homocysteine zwitterion + S-adenosyl-L-methionine  (intracellular)
   Genes: CGB_I3420C or CGB_K1510C

15. S-Adenosyl-L-homocysteine hydrolase (MNXR578_i), EC 3.3.1.1
   S-adenosyl-L-homocysteine + H2O <=> homocysteine zwitterion + adenosine  (intracellular)
   Genes: CGB_J2320C

16. 5-Methyltetrahydrofolate:L-homocysteine S-methyltransferase (MNXR3495_i), EC 2.1.1.13, 2.1.1.14
   L-methionine zwitterion + (6S)-5,6,7,8-tetrahydrofolate <=> homocysteine zwitterion + 5-methyltetrahydrofolate(2-)  (intracellular)
   Genes: CGB_I3420C or CGB_K1510C

17. Trimethylaminoacetate:L-homosysteine S-methyltransferase (MNXR949_i), EC 2.1.1.5
   homocysteine zwitterion + betaine <=> N,N-dimethylglycine zwitterion + L-methionine zwitterion  (intracellular)
   Genes: CGB_I3420C or CGB_K1510C

18. L-Methionine:oxygen oxidoreductase (deaminating) (MNXR10201_i), EC 1.4.3.2
   H2O + dioxygen + L-methionine zwitterion <=> NH4(+) + hydrogen peroxide + 4-methylthio-2-oxobutanoate  (intracellular)
   Genes: CGB_A3370W

19. 1,2-dihydroxy-5-(methylthio)pent-1-en-3-one:oxygen oxidoreductase (formate-forming) (MNXR57228_i), EC 1.13.11.54
   H(+) + 4-methylthio-2-oxobutanoate + formate <=> dioxygen + 1,2-dihydroxy-3-keto-5-methylthiopentene  (intracellular)
   Genes: CGB_I4160C

20. 1,2-dihydroxy-5-(methylthio)pent-1-en-3-one:oxygen oxidoreductase (formate- and CO-forming) (MNXR60401_i), EC 1.13.11.53
   H(+) + dioxygen + 1,2-dihydroxy-3-keto-5-methylthiopentene <=> H(+) + 3-(methylthio)propionate + carbon monoxide(1+) + formate  (intracellular)
   Genes: CGB_I4160C

21. ATP:L-aspartate 4-phosphotransferase (MNXR861_i), EC 2.7.2.4
   ATP + L-aspartate(1-) <=> 4-phosphonato-L-aspartic acid(2-) + ADP  (intracellular)
   Genes: CGB_H3050C

22. L-Aspartate-4-semialdehyde:NADP+ oxidoreductase (phosphorylating) (MNXR832_i), EC 1.2.1.11
   H(+) + 4-phosphonato-L-aspartic acid(2-) + NADPH <=> L-aspartate 4-semialdehyde + NADP(+) + phosphate  (intracellular)
   Genes: CGB_B3040C

23. L-Homoserine:NAD+ oxidoreductase (MNXR3044_i), EC 1.1.1.3
   H(+) + NADH(2-) + L-aspartate 4-semialdehyde <=> L-homoserine zwitterion + NAD(+)  (intracellular)
   Genes: CGB_I2690W

24. L-homoserine:NADP+ oxidoreductase (MNXR3045_i), EC 1.1.1.3
   H(+) + L-aspartate 4-semialdehyde + NADPH <=> L-homoserine zwitterion + NADP(+)  (intracellular)
   Genes: CGB_I2690W

25. Acetyl-CoA:L-homoserine O-acetyltransferase (MNXR3046_i), EC 2.3.1.31
   CoA + O-acetyl-L-homoserine zwitterion <=> acetyl-CoA(4-) + L-homoserine zwitterion  (intracellular)
   Genes: CGB_D2090W or CGB_E3520W

26. S-methyl-5-thio-D-ribulose-1-phosphate hydro-lyase (MNXR3469_i), EC 4.2.1.109
   H2O + 5-(methylsulfanyl)-2,3-dioxopentyl phosphate(2-) <=> S-methyl-5-thio-D-ribulose 1-phosphate(2-)  (intracellular)
   Genes: CGB_L2720C

27. 5-Methylthio-5-deoxy-D-ribose-1-phosphate ketol-isomerase (MNXR3650_i), EC 5.3.1.23
   S-methyl-5-thio-alpha-D-ribose 1-phosphate(2-) <=> S-methyl-5-thio-D-ribulose 1-phosphate(2-)  (intracellular)
   Genes: CGB_H5480C

28. S-methyl-5'-thioadenosine:phosphate S-methyl-5-thio-alpha-D-ribosyl-transferase (MNXR3639_i), EC 2.4.2.28
   adenine + S-methyl-5-thio-alpha-D-ribose 1-phosphate(2-) <=> 5'-S-methyl-5'-thioadenosine + phosphate  (intracellular)
   Genes: CGB_B1740C

29. O3-acetyl-L-serine:hydrogen-sulfide 2-amino-2-carboxyethyltransferase (MNXR30965_i), EC 2.5.1.47, 2.5.1.49, 2.5.1.65, 4.2.99.8
   acetate + L-cysteine zwitterion <=> O-acetyl-L-serine zwitterion + hydrogen sulfide  (intracellular)
   Genes: CGB_D1110W or CGB_L3200W